Solute transport > porins > voltage-gated anion channel (VDAC)
Manihot esculenta, MapMan bin assignment (MapMan store resource 540)

Identifier: 24.4.1
Parent bin: Solute transport > porins

Genes assigned to this bin (6):
LOC110600273, LOC110606022, LOC110608562, LOC110614682, manes.s023700, manes.s035600
